A KEGG organism pathway
Organism: Candidatus Planktophila limnetica (Prokaryotes > Bacteria > Actinomycetota > Planktophila)
Derived from the reference map by orthology, which does not show that the pathway is active here.

Reaction sequence 1
1) D-Fructose 6-phosphate + D-Glyceraldehyde 3-phosphate <=> D-Erythrose 4-phosphate + D-Xylulose 5-phosphate (R01067, EC 2.2.1.1). Catalysed by transketolase: PHILAsVB114_03820, PHILAsVB114_02005, PHILAsVB114_02010.
2) D-Erythrose 4-phosphate + D-Fructose 6-phosphate <=> Sedoheptulose 7-phosphate + D-Glyceraldehyde 3-phosphate. Sedoheptulose 7-phosphate + D-Glyceraldehyde 3-phosphate <=> D-Erythrose 4-phosphate + D-Fructose 6-phosphate (R08575, EC 2.2.1.2). Catalysed by transaldolase: PHILAsVB114_03825.
3) Sedoheptulose 7-phosphate + D-Glyceraldehyde 3-phosphate <=> D-Ribose 5-phosphate + D-Xylulose 5-phosphate (R01641, EC 2.2.1.1). Catalysed by transketolase: PHILAsVB114_03820, PHILAsVB114_02005, PHILAsVB114_02010.
4) D-Xylulose 5-phosphate <=> D-Ribulose 5-phosphate. D-Ribulose 5-phosphate <=> D-Xylulose 5-phosphate (R01529, EC 5.1.3.1). Catalysed by ribulose-phosphate 3-epimerase: PHILAsVB114_03370.
5) D-Ribulose 5-phosphate <=> D-Ribose 5-phosphate. D-Ribose 5-phosphate <=> D-Ribulose 5-phosphate (R01056, EC 5.3.1.6). Catalysed by ribose 5-phosphate isomerase B: PHILAsVB114_02125.

Reaction sequence 2 (genes listed for only part of it)
1) beta-D-Glucose 6-phosphate => D-Glucono-1,5-lactone 6-phosphate. Reaction R02736 or R10907. No gene is listed for this step.
2) D-Glucono-1,5-lactone 6-phosphate => 6-Phospho-D-gluconate. Reaction R02035. No gene is listed for this step.
3) 6-Phospho-D-gluconate => D-Ribulose 5-phosphate. Reaction R01528 or R10221. No gene is listed for this step.
4) D-Ribulose 5-phosphate <=> D-Xylulose 5-phosphate. Reaction R01529 (PHILAsVB114_03370), as in step 4 of reaction sequence 1.
5) From the product of step 3: D-Ribulose 5-phosphate <=> D-Ribose 5-phosphate. Reaction R01056 (PHILAsVB114_02125), as in step 5 of reaction sequence 1.
6) D-Ribose 5-phosphate + D-Xylulose 5-phosphate <=> Sedoheptulose 7-phosphate + D-Glyceraldehyde 3-phosphate. Reaction R01641 (PHILAsVB114_03820, PHILAsVB114_02005, PHILAsVB114_02010), as in step 3 of reaction sequence 1.
7) Sedoheptulose 7-phosphate + D-Glyceraldehyde 3-phosphate <=> D-Erythrose 4-phosphate + D-Fructose 6-phosphate. Reaction R08575 (PHILAsVB114_03825), as in step 2 of reaction sequence 1.
8) D-Erythrose 4-phosphate + D-Xylulose 5-phosphate <=> D-Fructose 6-phosphate + D-Glyceraldehyde 3-phosphate. Reaction R01067 (PHILAsVB114_03820, PHILAsVB114_02005, PHILAsVB114_02010), as in step 1 of reaction sequence 1.
9) D-Fructose 6-phosphate <=> alpha-D-Glucose 6-phosphate. alpha-D-Glucose 6-phosphate <=> D-Fructose 6-phosphate (R13199, EC 5.3.1.9). Catalysed by glucose-6-phosphate isomerase: PHILAsVB114_03830.
10) alpha-D-Glucose 6-phosphate <=> beta-D-Glucose 6-phosphate (R02739, EC 5.3.1.9). Catalysed by glucose-6-phosphate isomerase: PHILAsVB114_03830.

Reaction sequence 3 (genes listed for only part of it)
1) D-Ribulose 5-phosphate + Formaldehyde <=> D-arabino-Hex-3-ulose 6-phosphate. Reaction R05338. No gene is listed for this step.
2) D-arabino-Hex-3-ulose 6-phosphate <=> D-Fructose 6-phosphate. Reaction R05339. No gene is listed for this step.
3) D-Fructose 6-phosphate => D-Fructose 1,6-bisphosphate. ATP + D-Fructose 6-phosphate <=> ADP + D-Fructose 1,6-bisphosphate (R00756, EC 2.7.1.11). Catalysed by ATP-dependent phosphofructokinase / diphosphate-dependent phosphofructokinase: PHILAsVB114_04280.
4) D-Fructose 1,6-bisphosphate <=> D-Glyceraldehyde 3-phosphate. D-Fructose 1,6-bisphosphate <=> Glycerone phosphate + D-Glyceraldehyde 3-phosphate (R01068, EC 4.1.2.13). Catalysed by fructose-bisphosphate aldolase, class II: PHILAsVB114_00400.

Further reactions
  D-Ribose 5-phosphate <=> 5-Phospho-alpha-D-ribose 1-diphosphate. ATP + D-Ribose 5-phosphate <=> AMP + 5-Phospho-alpha-D-ribose 1-diphosphate (R01049, EC 2.7.6.1). Catalysed by ribose-phosphate pyrophosphokinase: PHILAsVB114_00955.
  D-Fructose 6-phosphate <=> D-Fructose 1,6-bisphosphate. Diphosphate + D-Fructose 6-phosphate <=> Orthophosphate + D-Fructose 1,6-bisphosphate (R00764, EC 2.7.1.90). Catalysed by ATP-dependent phosphofructokinase / diphosphate-dependent phosphofructokinase: PHILAsVB114_04280.
  D-Fructose 1,6-bisphosphate => D-Fructose 6-phosphate. D-Fructose 1,6-bisphosphate + H2O <=> D-Fructose 6-phosphate + Orthophosphate (R00762, EC 3.1.3.11). Catalysed by fructose-1,6-bisphosphatase II: PHILAsVB114_05730.
  alpha-D-Glucose 6-phosphate <=> beta-D-Fructose 6-phosphate (R02740, EC 5.3.1.9). Catalysed by glucose-6-phosphate isomerase: PHILAsVB114_03830.
  D-Ribose <=> D-Ribose 5-phosphate. ATP + D-Ribose <=> ADP + D-Ribose 5-phosphate (R01051, EC 2.7.1.15). Catalysed by ribokinase: PHILAsVB114_01600.
  2-Deoxy-D-ribose 5-phosphate <=> D-Glyceraldehyde 3-phosphate. 2-Deoxy-D-ribose 5-phosphate <=> D-Glyceraldehyde 3-phosphate + Acetaldehyde (R01066, EC 4.1.2.4). Catalysed by deoxyribose-phosphate aldolase: PHILAsVB114_01620.
  Deoxyribose <=> 2-Deoxy-D-ribose 5-phosphate. 2-Deoxy-D-ribose 5-phosphate + ADP <=> Deoxyribose + ATP (R02750, EC 2.7.1.15). Catalysed by ribokinase: PHILAsVB114_01600.

Name of this pathway: Pentose phosphate pathway - Candidatus Planktophila limnetica
KEGG pathway plim00030
Class: Metabolism > Carbohydrate metabolism

Modules complete in this genome
  PRPP biosynthesis, ribose-5P => PRPP (M00005)
  Pentose phosphate pathway, non-oxidative phase, fructose-6P => ribose-5P (M00007)
